Valine, leucine and isoleucine degradation in Legionella sainthelensi
Subsystem of 28087.13 (emmamglass/ProbioticsAndWomensHealth), a genome-scale metabolic model of Legionella sainthelensi. It holds 18 reactions and 23 genes.
The model file names no subsystems; reactions are grouped by the subsystem or pathway that their identifiers have in BiGG, VMH, KEGG or MetaCyc, so a group may be only a fragment of its pathway.
Identifiers like bpm:BURPS1710b_0030 are KEGG genes, often of other species, which seem to stand in for this genome's matching genes.

1. 3-Hydroxy-2-methylpropanoate:NAD+ oxidoreductase (rxn35544_c), EC 1.1.1.31, 1.1.1.35
   (2R)-3-hydroxy-2-methylpropanoate + NAD ⇌ (2S)-2-methyl-3-oxopropanoate + NADH + H+  (cytosol)
   Genes: bpm:BURPS1710b_0030 or lsh:CAB17_03160 or lsh:CAB17_13055

2. Methylmalonate-Semialdehyde Dehydrogenase (Acylating) (rxn35548_c), EC 1.2.1.27
   NAD + CoA + (2S)-2-methyl-3-oxopropanoate ⇌ NADH + CO2 + Propionyl-CoA  (cytosol)
   Genes: lsh:CAB17_03155

3. Propionyl-Coa Carboxylase (rxn20619_c), EC 6.4.1.3
   ATP + Propionyl-CoA + H2CO3 → D-methylmalonyl-CoA + ADP + Phosphate + H+  (cytosol)
   Genes: cet:B8281_16090 or lpo:LPO_2296

4. Acetyl-Coa C-Acyltransferase (rxn33120_c), EC 2.3.1.16, 2.3.1.9
   2-Methylacetoacetyl-CoA + CoA ⇌ Acetyl-CoA + Propionyl-CoA  (cytosol)
   Genes: lsh:CAB17_16930

5. (S)-Methylmalonate semialdehyde:NAD+ oxidoreductase (rxn32720_c), EC 1.2.1.3
   3-Oxo-2-methylpropanoate + H2O + NAD ⇌ Methylmalonate + NADH + 2 H+  (cytosol)
   Genes: lsh:CAB17_16940 or sld:T261_0279 or lsh:CAB17_17725

6. L-Valine:NAD+ oxidoreductase(deaminating) (rxn01045_c), EC 1.4.1.-, 1.4.1.23, 1.4.1.9
   L-Valine + H2O + NAD ⇌ 3-Methyl-2-oxobutanoate + NADH + NH3 + H+  (cytosol)
   Genes: lsh:CAB17_07255

7. 3-methyl-2-oxobutanoate dehydrogenase (rxn35549_c), EC 1.2.4.4
   TPP + H+ + 3-Methyl-2-oxobutanoate ⇌ CO2 + 2-Methyl-1-hydroxypropyl-TPP  (cytosol)
   Genes: phm:PSMK_10410 or sta:STHERM_c19760 or lsh:CAB17_07415

8. 3-methyl-2-oxobutanoate dehydrogenase, 2-Methyl-1-hydroxypropyl-ThPP transforming (rxn35551_c), EC 1.2.4.4
   2-Methyl-1-hydroxypropyl-TPP + Lipoamide ⇌ TPP + S-(2-Methylpropionyl)-dihydrolipoamide  (cytosol)
   Genes: phm:PSMK_10410 or sta:STHERM_c19760 or lsh:CAB17_07415

9. 3-methyl-2-oxobutanoate dehydrogenase, 4-Methyl-2-oxopentanoate transforming (rxn35554_c), EC 1.2.4.4
   TPP + H+ + 4MOP ⇌ 3-Methyl-1-hydroxybutyl-TPP + CO2  (cytosol)
   Genes: phm:PSMK_10410 or sta:STHERM_c19760 or lsh:CAB17_07415

10. 3-methyl-2-oxobutanoate dehydrogenase, 3-Methyl-2-oxopentanoate transforming (rxn35553_c), EC 1.2.4.4
   TPP + H+ + 3MOP ⇌ 2-Methyl-1-hydroxybutyl-TPP + CO2  (cytosol)
   Genes: phm:PSMK_10410 or sta:STHERM_c19760 or lsh:CAB17_07415

11. L-leucine:NAD+ oxidoreductase(deaminating) (rxn00804_c), EC 1.4.1.9
   L-Leucine + H2O + NAD ⇌ 4MOP + NADH + NH3 + H+  (cytosol)
   Genes: lsh:CAB17_07255

12. Isovaleryl-Coa Dehydrogenase (rxn27956_c), EC 1.3.8.4, 1.3.99.10, 1.3.99.3
   Isovaleryl-CoA + FAD ⇌ Dimethylacryloyl-CoA + FADH2  (cytosol)
   Genes: btrm:SAMEA390648701313 or lsh:CAB17_09605 or ade:Adeh_3024

13. Enoyl-Coa Hydratase, 3-Hydroxyisovaleryl-Coa Forming (rxn35541_c), EC 4.2.1.17
   H2O + Dimethylacryloyl-CoA ⇌ 3-Hydroxyisovaleryl-CoA  (cytosol)
   Genes: lsh:CAB17_08795 or lsh:CAB17_13055 or dex:HWD60_13890

14. Beta-Methylcrotonyl-Coa Carboxylase (rxn27997_c), EC 6.4.1.4
   ATP + H2CO3 + Dimethylacryloyl-CoA → ADP + Phosphate + H+ + 3-Methylglutaconyl-CoA  (cytosol)
   Genes: lsh:CAB17_09590 or lsh:CAB17_09580

15. Methylglutaconyl-Coa Hydratase (rxn32471_c), EC 4.2.1.18
   HMG-CoA ⇌ 3-Methylglutaconyl-CoA + H2O  (cytosol)
   Genes: lsh:CAB17_09585

16. (S)-3-Hydroxyisobutyryl-CoA hydro-lyase (rxn02949_c), EC 4.2.1.17
   Methacrylyl-CoA + H2O ⇌ (S)-3-Hydroxyisobutyryl-CoA  (cytosol)
   Genes: lsh:CAB17_08795 or lsh:CAB17_13055 or dex:HWD60_13890

17. Unsaturated Acyl-Coa Hydratase (rxn37861_c), EC 4.2.1.17
   2-methyl-3-hydroxy-butyryl-CoA ⇌ Tiglyl-CoA + H2O  (cytosol)
   Genes: lsh:CAB17_08795 or lsh:CAB17_13055 or dex:HWD60_13890

18. (2S,3S)-3-hydroxy-2-methylbutanoyl-CoA:NAD+ oxidoreductase (rxn35545_c), EC 1.1.1.178, 1.1.1.35
   NAD + 2-methyl-3-hydroxy-butyryl-CoA ⇌ NADH + H+ + 2-Methylacetoacetyl-CoA  (cytosol)
   Genes: lsh:CAB17_13055 or gpb:HDN1F_11030